Organism: Erigeron canadensis
Source: MapMan bin assignment (PLAZA 5.0)

Genes assigned to this bin (3):
- ECA233G4779
- ECA233G0836
- ECA234G0826

MapMan bin: Amino acid metabolism > biosynthesis > glutamate family > histidine > ribose-phosphate diphosphokinase
Identifier: 4.1.1.2.1
Parent bin: Amino acid metabolism > biosynthesis > glutamate family > histidine
